Fluorobenzoate degradation - Noviherbaspirillum sp. UKPF54
KEGG pathway nok00364
Organism: Noviherbaspirillum sp. UKPF54 (Prokaryotes > Bacteria > Betaproteobacteria > Noviherbaspirillum)
Projected from a reference pathway through KEGG orthologs, so not all of it need apply to this organism.
Class: Metabolism > Xenobiotics biodegradation and metabolism

Reactions
- 5-Fluoromuconolactone => 2-Maleylacetate. 5-Fluoromuconolactone + H2O <=> 2-Maleylacetate + Hydrofluoric acid (R08120, EC 3.1.1.45). Catalysed by carboxymethylenebutenolidase: FAY22_21675.
- 4-Fluoromuconolactone => 2-Maleylacetate. 4-Fluoromuconolactone + H2O <=> 2-Maleylacetate + Hydrofluoric acid (R08121, EC 3.1.1.45). Catalysed by carboxymethylenebutenolidase: FAY22_21675.
